Organism: Rattus norvegicus (translated from human by orthology)

Regulation collected from pathway and interaction resources:
- Phosphorylation at Ser783 by Prkaa1 [PhosphoSite]

Target: Gabbr2
Identifier: O88871
Protein name: Gamma-aminobutyric acid type B receptor subunit 2